Carotenoid biosynthesis - Croceicoccus naphthovorans
KEGG pathway cna00906
Organism: Croceicoccus naphthovorans (Prokaryotes > Bacteria > Alphaproteobacteria > Croceicoccus)
The steps and any description are KEGG's general ones. This genome's genes are matched to them by orthology.
Only part of this genome's gene assignments is listed here.
Class: Metabolism > Metabolism of terpenoids and polyketides

Lycopene biosynthesis, geranylgeranyl-PP => lycopene (module M00097, complete in this genome):
Step 1: Geranylgeranyl diphosphate => Prephytoene diphosphate. 2 Geranylgeranyl diphosphate <=> Diphosphate + Prephytoene diphosphate (R02065, EC 2.5.1.32). Catalysed by 15-cis-phytoene synthase: AB433_08395, AB433_09240.
Step 2: Prephytoene diphosphate => 15-cis-Phytoene. Prephytoene diphosphate <=> Diphosphate + 15-cis-Phytoene (R04218, EC 2.5.1.32). Catalysed by 15-cis-phytoene synthase: AB433_08395, AB433_09240.
Step 3: 15-cis-Phytoene => 15,9'-dicis-Phytofluene. Reaction R09653.
Step 4: 15,9'-dicis-Phytofluene => 9,15,9'-tricis-zeta-Carotene. Reaction R09654.
Step 5: 9,15,9'-tricis-zeta-Carotene => 9,9'-dicis-zeta-Carotene. Reaction R09655.
Step 6: 9,9'-dicis-zeta-Carotene => 7,9,9'-tricis-Neurosporene. Reaction R09656.
Step 7: 7,9,9'-tricis-Neurosporene => 7,9,7',9'-tetracis-Lycopene. Reaction R09658.
Step 8: 7,9,7',9'-tetracis-Lycopene => Lycopene. Reaction R07512.
Step 9: From the product of step 2: 15-cis-Phytoene => all-trans-Phytofluene. 15-cis-Phytoene + Acceptor <=> all-trans-Phytofluene + Reduced acceptor (R09692, EC 1.3.99.28, 1.3.99.29, 1.3.99.31). Catalysed by phytoene desaturase: AB433_09235.
Step 10: all-trans-Phytofluene => all-trans-zeta-Carotene. all-trans-Phytofluene + Acceptor <=> all-trans-zeta-Carotene + Reduced acceptor (R04787, EC 1.3.99.28, 1.3.99.29, 1.3.99.31). Catalysed by phytoene desaturase: AB433_09235.
Step 11: all-trans-zeta-Carotene => all-trans-Neurosporene. all-trans-zeta-Carotene + Reduced acceptor + Oxygen <=> all-trans-Neurosporene + 2 H2O + Acceptor (R04798, EC 1.3.99.26, 1.3.99.28, 1.3.99.31). Catalysed by phytoene desaturase: AB433_09235.
Step 12: all-trans-Neurosporene => Lycopene. all-trans-Neurosporene + Reduced acceptor + Oxygen <=> Lycopene + Acceptor + 2 H2O (R04800, EC 1.3.99.26, 1.3.99.31). Catalysed by phytoene desaturase: AB433_09235.

Zeaxanthin biosynthesis, lycopene => beta-carotene => zeaxanthin (module M01045, complete in this genome):
Step 1: Lycopene <=> gamma-Carotene (R05341, EC 5.5.1.19). Catalysed by lycopene beta-cyclase: AB433_09230.
Step 2: gamma-Carotene <=> beta-Carotene (R03824, EC 5.5.1.19). Catalysed by lycopene beta-cyclase: AB433_09230.
Step 3: beta-Carotene => beta-Cryptoxanthin. beta-Carotene + 2 Reduced ferredoxin + H+ + Oxygen <=> beta-Cryptoxanthin + 2 Oxidized ferredoxin + H2O (R07558, EC 1.14.15.24). Catalysed by beta-carotene 3-hydroxylase: AB433_00865.
Step 4: beta-Cryptoxanthin => Zeaxanthin. beta-Cryptoxanthin + 2 Reduced ferredoxin + H+ + Oxygen <=> Zeaxanthin + 2 Oxidized ferredoxin + H2O (R07559, EC 1.14.15.24). Catalysed by beta-carotene 3-hydroxylase: AB433_00865.

Lutein biosynthesis, plants, lycopene => lutein (module M01040, partly present):
Step 1: Lycopene => delta-Carotene. Reaction R06963.
Step 2: delta-Carotene <=> alpha-Carotene (R06962, EC 5.5.1.19). Catalysed by lycopene beta-cyclase: AB433_09230.
Step 3: alpha-Carotene => Zeinoxanthin. alpha-Carotene + 2 Reduced ferredoxin + H+ + Oxygen <=> Zeinoxanthin + 2 Oxidized ferredoxin + H2O (R07530, EC 1.14.15.24). Catalysed by beta-carotene 3-hydroxylase: AB433_00865.
Step 4: Zeinoxanthin => Lutein. Reaction R07531.

Further reactions:
  Canthaxanthin => Phoenicoxanthin. Canthaxanthin + 2 Reduced ferredoxin + H+ + Oxygen <=> Phoenicoxanthin + 2 Oxidized ferredoxin + H2O (R07568, EC 1.14.15.24). Catalysed by beta-carotene 3-hydroxylase: AB433_00865.
  Phoenicoxanthin => Astaxanthin. Phoenicoxanthin + 2 Reduced ferredoxin + H+ + Oxygen <=> Astaxanthin + 2 Oxidized ferredoxin + H2O (R07572, EC 1.14.15.24). Catalysed by beta-carotene 3-hydroxylase: AB433_00865.
  Prephytoene diphosphate => 15-cis-Phytoene. Prephytoene diphosphate <=> all-trans-Phytoene + Diphosphate (R07270, EC 2.5.1.32). Catalysed by 15-cis-phytoene synthase: AB433_08395, AB433_09240.
  all-trans-Neurosporene <=> beta-Zeacarotene (R04801, EC 5.5.1.19). Catalysed by lycopene beta-cyclase: AB433_09230.
  beta-Zeacarotene <=> 7,8-Dihydro-beta-carotene (R07856, EC 5.5.1.19). Catalysed by lycopene beta-cyclase: AB433_09230.
  alpha-Cryptoxanthin => Lutein. alpha-Cryptoxanthin + 2 Reduced ferredoxin + H+ + Oxygen <=> Lutein + 2 Oxidized ferredoxin + H2O (R07851, EC 1.14.15.24). Catalysed by beta-carotene 3-hydroxylase: AB433_00865.
  Echinenone => 3'-Hydroxyechinenone. Echinenone + 2 Reduced ferredoxin + H+ + Oxygen <=> 3'-Hydroxyechinenone + 2 Oxidized ferredoxin + H2O (R07561, EC 1.14.15.24). Catalysed by beta-carotene 3-hydroxylase: AB433_00865.
  3'-Hydroxyechinenone => Adonixanthin. 3'-Hydroxyechinenone + 2 Reduced ferredoxin + H+ + Oxygen <=> Adonixanthin + 2 Oxidized ferredoxin + H2O (R07569, EC 1.14.15.24). Catalysed by beta-carotene 3-hydroxylase: AB433_00865.
  Echinenone => 3-Hydroxyechinenone. Echinenone + 2 Reduced ferredoxin + H+ + Oxygen <=> 3-Hydroxyechinenone + 2 Oxidized ferredoxin + H2O (R07562, EC 1.14.15.24). Catalysed by beta-carotene 3-hydroxylase: AB433_00865.
  3-Hydroxyechinenone => Adonixanthin. 3-Hydroxyechinenone + 2 Reduced ferredoxin + H+ + Oxygen <=> Adonixanthin + 2 Oxidized ferredoxin + H2O (R07570, EC 1.14.15.24). Catalysed by beta-carotene 3-hydroxylase: AB433_00865.

Modules complete in this genome:
  Lycopene biosynthesis, geranylgeranyl-PP => lycopene (M00097)
  Zeaxanthin biosynthesis, lycopene => beta-carotene => zeaxanthin (M01045)
